Organism: Digitaria exilis
Source: MapMan bin assignment (PLAZA 5.0)

Genes assigned to this bin (2):
- Dexi4B01G0011120
- Dexi4A01G0010830

MapMan bin: Photosynthesis > photophosphorylation > photosystem II > assembly > HCF244-OHP assembly factor complex > component OHP1
Identifier: 1.1.1.3.7.2
Parent bin: Photosynthesis > photophosphorylation > photosystem II > assembly > HCF244-OHP assembly factor complex
